Organism: Oryza alta
Source: MapMan bin assignment (PLAZA 5.0)

Genes assigned to this bin (2):
- GWHGAZTO025755
- GWHGAZTO075700

MapMan bin: Nucleotide metabolism > pyrimidines > catabolism > 5'-nucleotidase
Identifier: 6.2.4.1
Parent bin: Nucleotide metabolism > pyrimidines > catabolism
